# VIPR2
Organism: Sus scrofa

Ligands in cell-cell communication lists:
ADCYAP1 (Pituitary adenylate cyclase-activating polypeptide): listed by ConnectomeDB2025; inferred from the human pair; PMID 16930633, 9928018
VIP (VIP peptides (Fragment)): listed by ConnectomeDB2025; inferred from the human pair; PMID 10570056, 10801840, 11931347, 16930633, 9152366, 9437714, 9454823, 9726637, 9928018